# Sulfur Metabolism (Methanesulfonate) (SMP0644942)

Organism: Dialister invisus DSM 15470
Category: Metabolite Pathway / Metabolic
Propagated by homology from SMP0000944

## Description
The sulfur metabolism pathway starts in three possible ways. The first is the uptake of sulfate through an active transport reaction via a sulfate transport system containing an ATP-binding protein which hydrolyses ATP. Sulfate is converted by the sulfate adenylyltransferase enzymatic complex to adenosine phosphosulfate through the addition of adenine from a molecule of ATP, along with one phosphate group. Adenosine phosphosulfate is further converted to phoaphoadenosine phosphosulfate through an ATP hydrolysis and dehydrogenation reaction by the adenylyl-sulfate kinase. Phoaphoadenosine phosphosulfate is finally dehydrogenated and converted to sulfite by phosphoadenosine phosphosulfate reductase. This reaction requires magnesium, and adenosine 3',5'-diphosphate is the bi-product. A thioredoxin is also oxidized. Sulfite can also be produced from the dehydrogenation of cyanide along with the conversion of thiosulfate to thiocyanate by the thiosulfate sulfurtransferase enzymatic complex. Sulfite next undergoes a series of reactions that lead to the production of pyruvic acid, which is a precursor for pathways such as gluconeogenesis. The first reaction in this series is the conversion of sulfite to hydrogen sulfide through hygrogenation and the deoxygenation of sulfite to form a water molecule. The reaction is catalyzed by the sulfite reductase [NADPH] flavoprotein alpha and beta components. Siroheme, 4Fe-4S, flavin mononucleotide, and FAD function as cofactors or prosthetic groups. Hydrogen sulfide next undergoes dehydrogenation in a reversible reaction to form L-Cysteine and acetic acid, via the cysteine synthase complex and the coenzyme pyridoxal 5'-phosphate. L-Cysteine is dehydrogenated and converted to 2-aminoacrylic acid (a bronsted acid) and hydrogen sulfide(which may be reused) by a larger enzymatic complex composed of cysteine synthase A/B, protein malY, cystathionine-β-lyase, and tryptophanase, along with the coenzyme pyridoxal 5'-phosphate. 2-aminoacrylic acid isomerizes to 2-iminopropanoate, which along with a water molecule and a hydrogen ion is lastly converted to pyruvic acid and ammonium in a spontaneous fashion. The second possible initial starting point for sulfur metabolism is the import of taurine(an alternate sulfur source) into the cytoplasm via the taurine ABC transporter complex. Taurine, oxoglutaric acid, and oxygen are converted to sulfite by the alpha-ketoglutarate-dependent taurine dioxygenase. Carbon dioxide, succinic acid, and aminoacetaldehyde are bi-products of this reaction. Sulfite next enters pyruvic acid synthesis as already described. The third variant of sulfur metabolism starts with the import of an alkyl sulfate, in this case 1-butanesulfonate, into the cytoplasm via an aliphatic sulfonate ABC transporter complex which hydrolyses ATP. 1-butanesulfonate is dehydrogenated and along with oxygen is converted to sulfite and betaine aldehyde by the FMNH2-dependent alkanesulfonate monooxygenase enzyme. Water and flavin mononucleotide(which is used in a subsequent reaction as a prosthetic group) are also produced. Sulfite is next converted to pyruvic acid by the process already described.

## Reactions among these elements
1. 2-Aminoacrylic acid => 2-iminopropanoate
2. 2-iminopropanoate + Water + Hydrogen Ion => Ammonium + Pyruvic acid

## Compounds and other labels in the diagram
2-Aminoacrylic acid; 2-iminopropanoate; Acetic acid; Adenosine 3',5'-diphosphate; Adenosine phosphosulfate; Aminoacetaldehyde; Ammonium; Cyanide; Flavin Mononucleotide; FMNH2; Hydrogen sulfide; L-Cysteine; Magnesium; methanesulfonate; NADP; NADPH; O-Acetylserine; oxidized thioredoxin ; Oxoglutaric acid; Phosphoadenosine phosphosulfate; Protein; Pyridoxal 5'-phosphate; Pyruvic acid; reduced thioredoxin; Succinate; Succinic acid; Sulfate; Sulfite; Taurine; Thiocyanate; Thiosulfate; Betaine aldehyde